Pathway: Purine metabolism - Cryptococcus gattii
KEGG pathway cgi00230
Organism: Cryptococcus gattii (Eukaryotes > Fungi > Basidiomycetes > Tremellomycetes)
Derived from the reference map by orthology, which does not show that the pathway is active here.
Class: Metabolism > Nucleotide metabolism

## Adenine ribonucleotide biosynthesis, IMP => ADP,ATP (module M00049, complete in this genome)
1) IMP => N6-(1,2-Dicarboxyethyl)-AMP. GTP + IMP + L-Aspartate <=> GDP + Orthophosphate + N6-(1,2-Dicarboxyethyl)-AMP (R01135, EC 6.3.4.4). Catalysed by adenylosuccinate synthase: CGB_C7060C.
2) N6-(1,2-Dicarboxyethyl)-AMP => AMP. N6-(1,2-Dicarboxyethyl)-AMP <=> Fumarate + AMP (R01083, EC 4.3.2.2). Catalysed by adenylosuccinate lyase: CGB_G2320W.
3) AMP <=> ADP. ATP + AMP <=> 2 ADP (R00127, EC 2.7.4.3). Catalysed by adenylate kinase: CGB_K0180W; adenylate kinase: CGB_L3060C. Alternatively: Nucleoside triphosphate + AMP <=> NDP + ADP (R00333, EC 2.7.4.10). Catalysed by nucleoside-triphosphate--adenylate kinase: CGB_J2390W.
4) ADP <=> ATP. ATP + NDP <=> ADP + Nucleoside triphosphate (R00331, EC 2.7.4.6). Catalysed by nucleoside-diphosphate kinase: CGB_D9620W, CGB_E3390C.

## Guanine ribonucleotide biosynthesis, IMP => GDP,GTP (module M00050, complete in this genome)
1) IMP => Xanthosine 5'-phosphate. IMP + NAD+ + H2O <=> Xanthosine 5'-phosphate + NADH + H+ (R01130, EC 1.1.1.205). Catalysed by IMP dehydrogenase: CGB_A4350C.
2) Xanthosine 5'-phosphate => GMP. ATP + Xanthosine 5'-phosphate + Ammonia <=> AMP + Diphosphate + GMP (R01230, EC 6.3.5.2). Catalysed by GMP synthase (glutamine-hydrolysing): CGB_K1630C. Alternatively: ATP + Xanthosine 5'-phosphate + L-Glutamine + H2O <=> AMP + Diphosphate + GMP + L-Glutamate (R01231, EC 6.3.5.2). Catalysed by GMP synthase (glutamine-hydrolysing): CGB_K1630C.
3) GMP <=> GDP. ATP + GMP <=> ADP + GDP (R00332, EC 2.7.4.8). Catalysed by guanylate kinase: CGB_D7820C.
4) GDP <=> GTP. ATP + GDP <=> ADP + GTP (R00330, EC 2.7.4.6). Catalysed by nucleoside-diphosphate kinase: CGB_D9620W, CGB_E3390C.

## Deoxyribonucleotide biosynthesis, ADP/GDP/CDP/UDP => dATP/dGTP/dCTP/dUTP (module M00053, complete in this genome)
1) ADP => dADP. dADP + Thioredoxin disulfide + H2O <=> Thioredoxin + ADP (R02017, EC 1.17.4.1). Catalysed by ribonucleoside-diphosphate reductase subunit M1: CGB_E4330W; ribonucleoside-diphosphate reductase subunit M2: CGB_K1260W, CGB_K2480W.
2) dADP <=> dATP. ATP + dADP <=> ADP + dATP (R01137, EC 2.7.4.6). Catalysed by nucleoside-diphosphate kinase: CGB_D9620W, CGB_E3390C.
3) New starting compound: GDP => dGDP. dGDP + Thioredoxin disulfide + H2O <=> GDP + Thioredoxin (R02019, EC 1.17.4.1). Catalysed by ribonucleoside-diphosphate reductase subunit M1: CGB_E4330W; ribonucleoside-diphosphate reductase subunit M2: CGB_K1260W, CGB_K2480W.
4) dGDP <=> dGTP. ATP + dGDP <=> ADP + dGTP (R01857, EC 2.7.4.6). Catalysed by nucleoside-diphosphate kinase: CGB_D9620W, CGB_E3390C.
5) New starting compound: CDP => dCDP. dCDP + Thioredoxin disulfide + H2O <=> Thioredoxin + CDP (R02024, EC 1.17.4.1). Catalysed by ribonucleoside-diphosphate reductase subunit M1: CGB_E4330W; ribonucleoside-diphosphate reductase subunit M2: CGB_K1260W, CGB_K2480W.
6) dCDP => dCTP. ATP + dCDP <=> ADP + dCTP (R02326, EC 2.7.4.6). Catalysed by nucleoside-diphosphate kinase: CGB_D9620W, CGB_E3390C.
7) New starting compound: UDP => dUDP. dUDP + Thioredoxin disulfide + H2O <=> Thioredoxin + UDP (R02018, EC 1.17.4.1). Catalysed by ribonucleoside-diphosphate reductase subunit M1: CGB_E4330W; ribonucleoside-diphosphate reductase subunit M2: CGB_K1260W, CGB_K2480W.
8) dUDP => dUTP. ATP + dUDP <=> ADP + dUTP (R02331, EC 2.7.4.6). Catalysed by nucleoside-diphosphate kinase: CGB_D9620W, CGB_E3390C.

## De novo purine biosynthesis, PRPP + glutamine => IMP (module M00048, partly present)
1) 5-Phospho-alpha-D-ribose 1-diphosphate + L-Glutamine => 5-Phosphoribosylamine. 5-Phosphoribosylamine + Diphosphate + L-Glutamate <=> L-Glutamine + 5-Phospho-alpha-D-ribose 1-diphosphate + H2O (R01072, EC 2.4.2.14). Catalysed by amidophosphoribosyltransferase: CGB_C7010C.
2) 5-Phosphoribosylamine => 5'-Phosphoribosylglycinamide. ATP + 5-Phosphoribosylamine + Glycine <=> ADP + Orthophosphate + 5'-Phosphoribosylglycinamide (R04144, EC 6.3.4.13). Catalysed by phosphoribosylamine--glycine ligase / phosphoribosylformylglycinamidine cyclo-ligase: CGB_N0360W.
3) 5'-Phosphoribosylglycinamide => 5'-Phosphoribosyl-N-formylglycinamide. 10-Formyltetrahydrofolate + 5'-Phosphoribosylglycinamide <=> Tetrahydrofolate + 5'-Phosphoribosyl-N-formylglycinamide (R04325, EC 2.1.2.2). Catalysed by phosphoribosylglycinamide formyltransferase: CGB_C6240W.
4) 5'-Phosphoribosyl-N-formylglycinamide => 2-(Formamido)-N1-(5'-phosphoribosyl)acetamidine. ATP + 5'-Phosphoribosyl-N-formylglycinamide + L-Glutamine + H2O <=> ADP + Orthophosphate + 2-(Formamido)-N1-(5'-phosphoribosyl)acetamidine + L-Glutamate (R04463, EC 6.3.5.3). Catalysed by phosphoribosylformylglycinamidine synthase: CGB_H4730W.
5) 2-(Formamido)-N1-(5'-phosphoribosyl)acetamidine => Aminoimidazole ribotide. ATP + 2-(Formamido)-N1-(5'-phosphoribosyl)acetamidine <=> ADP + Orthophosphate + Aminoimidazole ribotide (R04208, EC 6.3.3.1). Catalysed by phosphoribosylamine--glycine ligase / phosphoribosylformylglycinamidine cyclo-ligase: CGB_N0360W.
6) Aminoimidazole ribotide => 5-Carboxyamino-1-(5-phospho-D-ribosyl)imidazole. Reaction R07404. No gene is listed for this step.
7) 5-Carboxyamino-1-(5-phospho-D-ribosyl)imidazole <=> 1-(5-Phospho-D-ribosyl)-5-amino-4-imidazolecarboxylate. Reaction R07405. No gene is listed for this step.
* Alternative to steps 6-7: Aminoimidazole ribotide <=> 1-(5-Phospho-D-ribosyl)-5-amino-4-imidazolecarboxylate. 1-(5-Phospho-D-ribosyl)-5-amino-4-imidazolecarboxylate <=> Aminoimidazole ribotide + CO2 (R04209, EC 4.1.1.21). Catalysed by phosphoribosylaminoimidazole carboxylase: CGB_E3300W.
8) 1-(5-Phospho-D-ribosyl)-5-amino-4-imidazolecarboxylate <=> 1-(5'-Phosphoribosyl)-5-amino-4-(N-succinocarboxamide)-imidazole. Reaction R04591. No gene is listed for this step.
9) 1-(5'-Phosphoribosyl)-5-amino-4-(N-succinocarboxamide)-imidazole <=> 1-(5'-Phosphoribosyl)-5-amino-4-imidazolecarboxamide. 1-(5'-Phosphoribosyl)-5-amino-4-(N-succinocarboxamide)-imidazole <=> Fumarate + 1-(5'-Phosphoribosyl)-5-amino-4-imidazolecarboxamide (R04559, EC 4.3.2.2). Catalysed by adenylosuccinate lyase: CGB_G2320W.
10) 1-(5'-Phosphoribosyl)-5-amino-4-imidazolecarboxamide => 1-(5'-Phosphoribosyl)-5-formamido-4-imidazolecarboxamide. 10-Formyltetrahydrofolate + 1-(5'-Phosphoribosyl)-5-amino-4-imidazolecarboxamide <=> Tetrahydrofolate + 1-(5'-Phosphoribosyl)-5-formamido-4-imidazolecarboxamide (R04560, EC 2.1.2.3). Catalysed by phosphoribosylaminoimidazolecarboxamide formyltransferase / IMP cyclohydrolase: CGB_A7600W.
11) 1-(5'-Phosphoribosyl)-5-formamido-4-imidazolecarboxamide <=> IMP. IMP + H2O <=> 1-(5'-Phosphoribosyl)-5-formamido-4-imidazolecarboxamide (R01127, EC 3.5.4.10). Catalysed by phosphoribosylaminoimidazolecarboxamide formyltransferase / IMP cyclohydrolase: CGB_A7600W.

## Purine degradation, xanthine => urea (module M00546, partly present)
1) Xanthine => Urate. Reaction R02103 or R02107. No gene is listed for this step.
2) Urate => 5-Hydroxyisourate. Urate + Oxygen + H2O <=> 5-Hydroxyisourate + Hydrogen peroxide (R02106, EC 1.7.3.3). Catalysed by urate oxidase: CGB_H3440W.
3) 5-Hydroxyisourate => 5-Hydroxy-2-oxo-4-ureido-2,5-dihydro-1H-imidazole-5-carboxylate. 5-Hydroxyisourate + H2O <=> 5-Hydroxy-2-oxo-4-ureido-2,5-dihydro-1H-imidazole-5-carboxylate (R06601, EC 3.5.2.17). Catalysed by 5-hydroxyisourate hydrolase: CGB_F2260W.
4) 5-Hydroxy-2-oxo-4-ureido-2,5-dihydro-1H-imidazole-5-carboxylate => (S)-Allantoin. Reaction R06604. No gene is listed for this step.
5) (S)-Allantoin <=> Allantoate. (S)-Allantoin + H2O <=> Allantoate (R02425, EC 3.5.2.5). Catalysed by allantoinase: CGB_J1540C.
6) Allantoate <=> Urea. Allantoate + H2O <=> (S)-Ureidoglycolate + Urea (R02422, EC 3.5.3.4). Catalysed by allantoicase: CGB_D4770C.

## Guanine ribonucleotide degradation, GMP => Urate (module M00959, partly present)
1) GMP => Guanosine. GMP + H2O <=> Guanosine + Orthophosphate (R01227, EC 3.1.3.5). Catalysed by 5'-nucleotidase: CGB_F1220C.
2) Guanosine <=> Guanine. Reaction R02147. No gene is listed for this step.
3) Guanine => Xanthine. Guanine + H2O <=> Xanthine + Ammonia (R01676, EC 3.5.4.3). Catalysed by guanine deaminase: CGB_N1390C.
4) Xanthine => Urate. Reaction R02103 or R02107. No gene is listed for this step.

## Further reactions
* AMP => IMP. AMP + H2O <=> IMP + Ammonia (R00181, EC 3.5.4.6). Catalysed by AMP deaminase: CGB_C5430W.
* IMP => Inosine. IMP + H2O <=> Inosine + Orthophosphate (R01126, EC 3.1.3.5). Catalysed by 5'-nucleotidase: CGB_F1220C.
* AMP => Adenosine. AMP + H2O <=> Adenosine + Orthophosphate (R00183, EC 3.1.3.5). Catalysed by 5'-nucleotidase: CGB_F1220C.
* D-Ribose 5-phosphate => 5-Phospho-alpha-D-ribose 1-diphosphate. ATP + D-Ribose 5-phosphate <=> AMP + 5-Phospho-alpha-D-ribose 1-diphosphate (R01049, EC 2.7.6.1). Catalysed by ribose-phosphate pyrophosphokinase: CGB_G3380W, CGB_H0380C.
* 1-(5'-Phosphoribosyl)-5-amino-4-imidazolecarboxamide <=> 5-Amino-4-imidazolecarboxyamide. 1-(5'-Phosphoribosyl)-5-amino-4-imidazolecarboxamide + Diphosphate <=> 5-Amino-4-imidazolecarboxyamide + 5-Phospho-alpha-D-ribose 1-diphosphate (R04378, EC 2.4.2.7). Catalysed by adenine phosphoribosyltransferase: CGB_I2050W.
* dAMP <=> dADP. ATP + dAMP <=> ADP + dADP (R01547, EC 2.7.4.3). Catalysed by adenylate kinase: CGB_K0180W; adenylate kinase: CGB_L3060C.
* dAMP <=> Deoxyadenosine. dAMP + H2O <=> Deoxyadenosine + Orthophosphate (R02088, EC 3.1.3.5, 3.1.3.89). Catalysed by 5'-nucleotidase: CGB_F1220C; 5'-deoxynucleotidase: CGB_D7680C.
* AMP <=> Adenine. AMP + Diphosphate <=> Adenine + 5-Phospho-alpha-D-ribose 1-diphosphate (R00190, EC 2.4.2.7). Catalysed by adenine phosphoribosyltransferase: CGB_I2050W.
* Adenosine <=> AMP. ATP + Adenosine <=> ADP + AMP (R00185, EC 2.7.1.20). Catalysed by adenosine kinase: CGB_N3220C.
* Xanthosine 5'-phosphate => Xanthosine. Xanthosine 5'-phosphate + H2O <=> Xanthosine + Orthophosphate (R02719, EC 3.1.3.5). Catalysed by 5'-nucleotidase: CGB_F1220C.
* Urea => HCO3- + Ammonia. Urea + 2 H2O <=> HCO3- + 2 Ammonia (R13420, EC 3.5.1.5). Catalysed by urease: CGB_L2280C.
* ADP => AMP. ADP + H2O <=> AMP + Orthophosphate (R00122, EC 3.6.1.5). Catalysed by Golgi apyrase: CGB_F6320W.
* ADP => P1,P4-Bis(5'-adenosyl)tetraphosphate. ADP + ATP <=> Orthophosphate + P1,P4-Bis(5'-adenosyl)tetraphosphate (R00126, EC 2.7.7.53). Catalysed by sulfate adenylyltransferase (ADP) / ATP adenylyltransferase: CGB_J1310C.
* ATP => ADP. ATP + H2O <=> ADP + Orthophosphate (R00086, EC 3.6.1.5). Catalysed by Golgi apyrase: CGB_F6320W.
* ATP => 3',5'-Cyclic AMP. ATP <=> 3',5'-Cyclic AMP + Diphosphate (R00089, EC 4.6.1.1). Catalysed by adenylate cyclase: CGB_G1390C.
* GDP => GMP. GDP + H2O <=> GMP + Orthophosphate (R00328, EC 3.6.1.5). Catalysed by Golgi apyrase: CGB_F6320W.
* dGTP => dGMP. dGTP + H2O <=> dGMP + Diphosphate (R01855, EC 3.6.1.-). Catalysed by XTP/dITP diphosphohydrolase: CGB_B3480C.
* dGMP <=> Deoxyguanosine. dGMP + H2O <=> Deoxyguanosine + Orthophosphate (R01968, EC 3.1.3.5, 3.1.3.89). Catalysed by 5'-nucleotidase: CGB_F1220C; 5'-deoxynucleotidase: CGB_D7680C.
* dGMP <=> dGDP. ATP + dGMP <=> ADP + dGDP (R02090, EC 2.7.4.8). Catalysed by guanylate kinase: CGB_D7820C.
* N6-Succino-2-amino-2'-deoxyadenylate => dZMP. N6-Succino-2-amino-2'-deoxyadenylate <=> dZMP + Fumarate (R12851, EC 4.3.2.2). Catalysed by adenylosuccinate lyase: CGB_G2320W.
* dZMP => dZDP. dZMP + ATP <=> dZDP + ADP (R12852, EC 2.7.4.8). Catalysed by guanylate kinase: CGB_D7820C.
* dZDP => dZTP. dZDP + ATP <=> dZTP + ADP (R12853, EC 2.7.4.6). Catalysed by nucleoside-diphosphate kinase: CGB_D9620W, CGB_E3390C.
* GTP => GDP. GTP + H2O <=> GDP + Orthophosphate (R00335, EC 3.6.1.5). Catalysed by Golgi apyrase: CGB_F6320W.
* Guanosine 3'-diphosphate 5'-triphosphate <=> Guanosine 3',5'-bis(diphosphate). Guanosine 3'-diphosphate 5'-triphosphate + H2O <=> Guanosine 3',5'-bis(diphosphate) + Orthophosphate (R03409, EC 3.6.1.11). Catalysed by exopolyphosphatase: CGB_H2700C.
* Guanosine 3',5'-bis(diphosphate) <=> GDP. Guanosine 3',5'-bis(diphosphate) + H2O <=> GDP + Diphosphate (R00336, EC 3.1.7.2). Catalysed by guanosine-3',5'-bis(diphosphate) 3'-pyrophosphohydrolase: CGB_D6040C.
* GTP => 3',5'-Cyclic GMP. GTP <=> 3',5'-Cyclic GMP + Diphosphate (R00434, EC 4.6.1.1). Catalysed by adenylate cyclase: CGB_G1390C.
* P1,P3-Bis(5'-adenosyl) triphosphate => ADP. P1,P3-Bis(5'-adenosyl) triphosphate + H2O <=> ADP + AMP (R00187, EC 3.6.1.29). Catalysed by bis(5'-adenosyl)-triphosphatase: CGB_L2310C.
* ITP => IDP. ITP + H2O <=> IDP + Orthophosphate (R00719, EC 3.6.1.5). Catalysed by Golgi apyrase: CGB_F6320W.
* IDP <=> ITP. ATP + IDP <=> ADP + ITP (R00722, EC 2.7.4.6). Catalysed by nucleoside-diphosphate kinase: CGB_D9620W, CGB_E3390C.
* ITP => IMP. ITP + H2O <=> IMP + Diphosphate (R00720, EC 3.6.1.66). Catalysed by XTP/dITP diphosphohydrolase: CGB_B3480C.
* IDP => IMP. IDP + H2O <=> IMP + Orthophosphate (R00961, EC 3.6.1.5). Catalysed by Golgi apyrase: CGB_F6320W.
* ADP-ribose => D-Ribose 5-phosphate. ADP-ribose + H2O <=> AMP + D-Ribose 5-phosphate (R01054, EC 3.6.1.13, 3.6.1.-). Catalysed by ADP-ribose diphosphatase: CGB_C8520W.
* alpha-D-Ribose 1-phosphate <=> D-Ribose 5-phosphate (R01057, EC 5.4.2.2). Catalysed by phosphoglucomutase: CGB_N0350C.
* XTP => Xanthosine 5'-phosphate. XTP + H2O <=> Xanthosine 5'-phosphate + Diphosphate (R02720, EC 3.6.1.66). Catalysed by XTP/dITP diphosphohydrolase: CGB_B3480C.
* dIDP <=> dITP. ATP + dIDP <=> ADP + dITP (R03530, EC 2.7.4.6). Catalysed by nucleoside-diphosphate kinase: CGB_D9620W, CGB_E3390C.
* dITP => 2'-Deoxyinosine 5'-phosphate. dITP + H2O <=> 2'-Deoxyinosine 5'-phosphate + Diphosphate (R03531, EC 3.6.1.66). Catalysed by XTP/dITP diphosphohydrolase: CGB_B3480C.
* Sulfate => Adenylyl sulfate. ATP + Sulfate <=> Diphosphate + Adenylyl sulfate (R00529, EC 2.7.7.4). Catalysed by sulfate adenylyltransferase: CGB_H4470C.
* Adenylyl sulfate => 3'-Phosphoadenylyl sulfate. ATP + Adenylyl sulfate <=> ADP + 3'-Phosphoadenylyl sulfate (R00509, EC 2.7.1.25). Catalysed by adenylylsulfate kinase: CGB_E4380C.
* Adenylyl sulfate => P1,P4-Bis(5'-adenosyl)tetraphosphate. Adenylyl sulfate + ATP <=> Sulfate + P1,P4-Bis(5'-adenosyl)tetraphosphate (R01618, EC 2.7.7.53). Catalysed by sulfate adenylyltransferase (ADP) / ATP adenylyltransferase: CGB_J1310C.

## Compounds on the reference map, across all species
ATP; ADP; CO2; Ammonia; AMP; GDP; Glycine; DNA; GTP; RNA; Glyoxylate; 3'-Phosphoadenylyl sulfate; Adenosine 3',5'-bisphosphate; Sulfate; L-Glutamine; ITP; Urea; IDP; D-Ribose 5-phosphate; 5-Phospho-alpha-D-ribose 1-diphosphate; IMP; dATP; GMP; Adenine; Carbamoyl phosphate; dADP; Oxalate; Adenosine; Adenylyl sulfate; Guanine; Hypoxanthine; dGTP; HCO3-; Inosine; ADP-ribose; Deoxyguanosine; dAMP; dGDP; dGMP; Urate; Xanthine; Guanosine; Allantoate; Deoxyadenosine; 3',5'-Cyclic AMP; (S)-Ureidoglycolate; alpha-D-Ribose 1-phosphate; Xanthosine 5'-phosphate; XTP; Oxalureate; 3',5'-Cyclic GMP; Guanosine 3',5'-bis(diphosphate); P1,P4-Bis(5'-adenosyl)tetraphosphate; P1,P4-Bis(5'-guanosyl) tetraphosphate; dIDP; dITP; 3'-AMP; Oxamate; Xanthosine; (S)-Ureidoglycine; (R)(-)-Allantoin; (S)-Allantoin; 2',3'-Cyclic AMP; N-Formiminoglycine; 5-Phosphoribosylamine; Aminoimidazole ribotide; Adenosine tetraphosphate; Inosine 5'-tetraphosphate; N6-(1,2-Dicarboxyethyl)-AMP; 5'-Phosphoribosylglycinamide; 5-Amino-4-imidazolecarboxyamide; 5'-Phosphoribosyl-N-formylglycinamide; P1,P4-Bis(5'-xanthosyl) tetraphosphate; Guanosine 3'-diphosphate 5'-triphosphate; 2-(Formamido)-N1-(5'-phosphoribosyl)acetamidine; 1-(5'-Phosphoribosyl)-5-amino-4-imidazolecarboxamide; 1-(5'-Phosphoribosyl)-5-formamido-4-imidazolecarboxamide; 1-(5-Phospho-D-ribosyl)-5-amino-4-imidazolecarboxylate; 1-(5'-Phosphoribosyl)-5-amino-4-(N-succinocarboxamide)-imidazole; 5-Aminoimidazole; Deoxyinosine; Urate-3-ribonucleoside; 5-Ureido-4-imidazole carboxylate; 5-Amino-4-imidazole carboxylate; Acetyl adenylate; Guanosine 3'-phosphate; 2',3'-Cyclic GMP; Imidazolone; 2'-Deoxyinosine 5'-phosphate; P1,P3-Bis(5'-adenosyl) triphosphate; 5'-Benzoylphosphoadenosine; 5'-Butyrylphosphoinosine; 5-Hydroxyisourate; 5-Hydroxy-2-oxo-4-ureido-2,5-dihydro-1H-imidazole-5-carboxylate; 5-Carboxyamino-1-(5-phospho-D-ribosyl)imidazole; N6-Succino-2-amino-2'-deoxyadenylate; dZMP; dZDP; dZTP; 8-Hydroxyadenine; 2,8-Dihydroxyadenine

## Modules complete in this genome
* Adenine ribonucleotide biosynthesis, IMP => ADP,ATP (M00049)
* Guanine ribonucleotide biosynthesis, IMP => GDP,GTP (M00050)
* Deoxyribonucleotide biosynthesis, ADP/GDP/CDP/UDP => dATP/dGTP/dCTP/dUTP (M00053)
* PRPP biosynthesis, ribose-5P => PRPP (M00005)

## Related pathways
* Pentose phosphate pathway; Arginine biosynthesis; Alanine, aspartate and glutamate metabolism; Glycine, serine and threonine metabolism; Histidine metabolism; Glyoxylate and dicarboxylate metabolism; Thiamine metabolism; Riboflavin metabolism; Folate biosynthesis
